L-tyrosine biosynthesis in Aspergillus coremiiformis

Class: Amino-acid biosynthesis. Proteins placed by automatic annotation (unreviewed entries).

Sub-pathway: (4-hydroxyphenyl)pyruvate from prephenate (NADP(+) route)
Step 1 of 1: prephenate dehydrogenase (NADP(+)) (EC 1.3.1.13). Genes: BDV28DRAFT_136407 (A0A5N6Z2A3)
  prephenate + NADP(+) = 3-(4-hydroxyphenyl)pyruvate + CO2 + NADPH [RHEA:21640]
